Protein biosynthesis > mRNA quality control > Exon Junction complex (EJC) > peripheral components
Coffea canephora, MapMan bin assignment (PLAZA 5.0)

Identifier: 17.3.1.2
Parent bin: Protein biosynthesis > mRNA quality control > Exon Junction complex (EJC)
Child terms with annotated genes: Protein biosynthesis > mRNA quality control > Exon Junction complex (EJC) > peripheral components > component RNPS1 (1); Protein biosynthesis > mRNA quality control > Exon Junction complex (EJC) > peripheral components > component SRm160 (1); Protein biosynthesis > mRNA quality control > Exon Junction complex (EJC) > peripheral components > component PYM (1); Protein biosynthesis > mRNA quality control > Exon Junction complex (EJC) > peripheral components > component ACINUS (3); Protein biosynthesis > mRNA quality control > Exon Junction complex (EJC) > peripheral components > component PININ (1)

Protein biosynthesis > mRNA quality control > Exon Junction complex (EJC) > peripheral components > component RNPS1 (1):
Cc05_g16060

Protein biosynthesis > mRNA quality control > Exon Junction complex (EJC) > peripheral components > component SRm160 (1):
- Cc01_g13350

Protein biosynthesis > mRNA quality control > Exon Junction complex (EJC) > peripheral components > component PYM (1):
Cc02_g22290

Protein biosynthesis > mRNA quality control > Exon Junction complex (EJC) > peripheral components > component ACINUS (3):
Cc10_g05910, Cc00_g21700, Cc00_g29380

Protein biosynthesis > mRNA quality control > Exon Junction complex (EJC) > peripheral components > component PININ (1):
- Cc02_g22180
